Thiamine metabolism - Campylobacter curvus
KEGG pathway ccv00730
Organism: Campylobacter curvus (Prokaryotes > Bacteria > Campylobacterota > Campylobacter)
Projected from a reference pathway through KEGG orthologs, so not all of it need apply to this organism.
Class: Metabolism > Metabolism of cofactors and vitamins

Thiamine biosynthesis, prokaryotes, AIR (+ DXP/tyrosine) => TMP/TPP (module M00127, partly present)
Step 1: Sulfur-carrier protein => Adenylyl-[sulfur-carrier protein]. Sulfur-carrier protein + ATP <=> Adenylyl-[sulfur-carrier protein] + Diphosphate (R07459, EC 2.7.7.73). Catalysed by sulfur carrier protein ThiS adenylyltransferase: thiF (CCV52592_1866).
Step 2: Adenylyl-[sulfur-carrier protein] => Thiocarboxy-[sulfur-carrier protein]. Reaction R07461. No gene is listed for this step.
Step 3: New starting compound: L-Tyrosine => Iminoglycine. L-Tyrosine + S-Adenosyl-L-methionine + Reduced acceptor <=> Iminoglycine + 4-Cresol + 5'-Deoxyadenosine + L-Methionine + Acceptor (R10246, EC 4.1.99.19). Catalysed by 2-iminoacetate synthase: thiH (CCV52592_1868).
Step 4: 1-Deoxy-D-xylulose 5-phosphate + Iminoglycine + Thiocarboxy-[sulfur-carrier protein] => 2-[(2R,5Z)-2-Carboxy-4-methylthiazol-5(2H)-ylidene]ethyl phosphate. 1-Deoxy-D-xylulose 5-phosphate + Iminoglycine + Thiocarboxy-[sulfur-carrier protein] <=> 2-[(2R,5Z)-2-Carboxy-4-methylthiazol-5(2H)-ylidene]ethyl phosphate + Sulfur-carrier protein + 2 H2O (R10247, EC 2.8.1.10). Catalysed by thiazole synthase: thiG (CCV52592_1867).
Step 5: 2-[(2R,5Z)-2-Carboxy-4-methylthiazol-5(2H)-ylidene]ethyl phosphate => 2-(2-Carboxy-4-methylthiazol-5-yl)ethyl phosphate. Reaction R09977. No gene is listed for this step.
Step 6: New starting compound: Aminoimidazole ribotide => 4-Amino-2-methyl-5-(phosphooxymethyl)pyrimidine. Aminoimidazole ribotide + S-Adenosyl-L-methionine <=> 4-Amino-2-methyl-5-(phosphooxymethyl)pyrimidine + 5'-Deoxyadenosine + L-Methionine + Formate + CO (R03472, EC 4.1.99.17). Catalysed by phosphomethylpyrimidine synthase: thiC (CCV52592_0203).
Step 7: 4-Amino-2-methyl-5-(phosphooxymethyl)pyrimidine => 4-Amino-5-hydroxymethyl-2-methylpyrimidine diphosphate. ATP + 4-Amino-2-methyl-5-(phosphooxymethyl)pyrimidine <=> ADP + 4-Amino-5-hydroxymethyl-2-methylpyrimidine diphosphate (R04509, EC 2.7.4.7). Catalysed by hydroxymethylpyrimidine/phosphomethylpyrimidine kinase: thiD (CCV52592_0496).
Step 8: 4-Amino-5-hydroxymethyl-2-methylpyrimidine diphosphate + 2-(2-Carboxy-4-methylthiazol-5-yl)ethyl phosphate => Thiamin monophosphate. 4-Amino-5-hydroxymethyl-2-methylpyrimidine diphosphate + 2-(2-Carboxy-4-methylthiazol-5-yl)ethyl phosphate <=> Thiamin monophosphate + Diphosphate + CO2 (R10712, EC 2.5.1.3). Catalysed by thiamine-phosphate pyrophosphorylase: thiE (CCV52592_0497), CCV52592_1869.
Step 9: Thiamin monophosphate => Thiamin diphosphate. ATP + Thiamin monophosphate <=> ADP + Thiamin diphosphate (R00617, EC 2.7.4.16). Catalysed by thiamine-monophosphate kinase: thiL (CCV52592_0773).

Thiamine salvage pathway, HMP/HET => TMP (module M00899, partly present)
Step 1: 5-(2-Hydroxyethyl)-4-methylthiazole => 4-Methyl-5-(2-phosphooxyethyl)thiazole. Reaction R04448. No gene is listed for this step.
Step 2: New starting compound: 4-Amino-5-hydroxymethyl-2-methylpyrimidine => 4-Amino-2-methyl-5-(phosphooxymethyl)pyrimidine. ATP + 4-Amino-5-hydroxymethyl-2-methylpyrimidine <=> ADP + 4-Amino-2-methyl-5-(phosphooxymethyl)pyrimidine (R03471, EC 2.7.1.49). Catalysed by hydroxymethylpyrimidine/phosphomethylpyrimidine kinase: thiD.
Step 3: 4-Amino-2-methyl-5-(phosphooxymethyl)pyrimidine => 4-Amino-5-hydroxymethyl-2-methylpyrimidine diphosphate. Reaction R04509 (thiD), as in step 7 of module M00127.
Step 4: 4-Amino-5-hydroxymethyl-2-methylpyrimidine diphosphate + 4-Methyl-5-(2-phosphooxyethyl)thiazole => Thiamin monophosphate. 4-Amino-5-hydroxymethyl-2-methylpyrimidine diphosphate + 4-Methyl-5-(2-phosphooxyethyl)thiazole <=> Diphosphate + Thiamin monophosphate (R03223, EC 2.5.1.3). Catalysed by thiamine-phosphate pyrophosphorylase: thiE, CCV52592_1869.

Further reactions
- Thiamin diphosphate => Thiamin triphosphate. Thiamin diphosphate + ADP <=> Thiamin triphosphate + AMP (R11319, EC 2.7.4.3). Catalysed by adenylate kinase: adk (CCV52592_0466).
- D-Glyceraldehyde 3-phosphate + Pyruvate => 1-Deoxy-D-xylulose 5-phosphate. Pyruvate + D-Glyceraldehyde 3-phosphate <=> 1-Deoxy-D-xylulose 5-phosphate + CO2 (R05636, EC 2.2.1.7). Catalysed by 1-deoxy-D-xylulose-5-phosphate synthase: dxs (CCV52592_1671).
- [Enzyme]-cysteine + L-Cysteine => [Enzyme]-S-sulfanylcysteine. [Enzyme]-cysteine + L-Cysteine <=> [Enzyme]-S-sulfanylcysteine + L-Alanine (R07460, EC 2.8.1.7). Catalysed by cysteine desulfurase: iscS (CCV52592_1770).
